A KEGG organism pathway
Organism: Bdellovibrio reynosensis (Prokaryotes > Bacteria > Bdellovibrionota > Bdellovibrio)
Projected from a reference pathway through KEGG orthologs, so not all of it need apply to this organism.
Only part of this genome's gene assignments is listed here.

[Reactions]
- 15-cis-Phytoene => all-trans-Phytofluene. 15-cis-Phytoene + Acceptor <=> all-trans-Phytofluene + Reduced acceptor (R09692, EC 1.3.99.28, 1.3.99.29, 1.3.99.31). Catalysed by phytoene desaturase: MNR06_10085.
- all-trans-Phytofluene => all-trans-zeta-Carotene. all-trans-Phytofluene + Acceptor <=> all-trans-zeta-Carotene + Reduced acceptor (R04787, EC 1.3.99.28, 1.3.99.29, 1.3.99.31). Catalysed by phytoene desaturase: MNR06_10085.
- all-trans-zeta-Carotene => all-trans-Neurosporene. all-trans-zeta-Carotene + Reduced acceptor + Oxygen <=> all-trans-Neurosporene + 2 H2O + Acceptor (R04798, EC 1.3.99.26, 1.3.99.28, 1.3.99.31). Catalysed by phytoene desaturase: MNR06_10085.
- all-trans-Neurosporene => Lycopene. all-trans-Neurosporene + Reduced acceptor + Oxygen <=> Lycopene + Acceptor + 2 H2O (R04800, EC 1.3.99.26, 1.3.99.31). Catalysed by phytoene desaturase: MNR06_10085.

This pathway is Carotenoid biosynthesis - Bdellovibrio reynosensis.
KEGG pathway brey00906
Class: Metabolism > Metabolism of terpenoids and polyketides
